D-erythroascorbate biosynthesis in Trametes coccinea BRFM310

Class: Cofactor biosynthesis. Proteins placed by automatic annotation (unreviewed entries).

Other members. Genes: PYCCODRAFT_1434078 (A0A1Y2IST2)
